Carnitine metabolism in Paraburkholderia sediminicola

Class: Amine and polyamine metabolism. Proteins placed by automatic annotation (unreviewed entries).

Member: carnitine 3-dehydrogenase (EC 1.1.1.108). Genes: lcdH_1 (LMG24238_00305, A0A6J4ZSA6)
  carnitine + NAD(+) = 3-dehydrocarnitine + NADH + H(+) [RHEA:19265]
